Organism: Sorghum bicolor
Source: MapMan bin assignment (PLAZA 5.0)

Genes assigned to this bin (1):
- LOC8056844 (flap endonuclease Xni)

MapMan bin: Cell cycle organisation > organellar DNA replication > RNA primer removal > mitochondrial RNA exonuclease
Identifier: 13.5.6.2
Parent bin: Cell cycle organisation > organellar DNA replication > RNA primer removal
